Organism: Hyphomonas neptunium ATCC 15444, genome GCF_000013025.1 (Alphaproteobacteria); 10 of 12 orthologous groups of one pathway present.

- CpaA, Flp/Tad pilus assembly peptidase CpaA/TadV (COG4960): HNE_RS14920 (WP_011647990.1, 171 aa)
- CpaB, Flp/Tad pilus assembly protein CpaB/RcpC (COG3745): HNE_RS05705 (WP_011646168.1, 295 aa), HNE_RS14915 (WP_011647989.1, 281 aa)
- CpaC, Flp/Tad pilus assembly secretin CpaC/RcpA (COG4964): HNE_RS05710 (WP_011646169.1, 432 aa), HNE_RS14910 (WP_011647988.1, 535 aa), HNE_RS18160 (WP_011647992.1, 147 aa)
- CpaE, Flp/Tad pilus assembly ATPase CpaE/TadZ, contains N-terminal REC/TadZ_N domain (COG4963): HNE_RS05720 (WP_011646171.1, 405 aa), HNE_RS14900 (WP_011647986.1, 468 aa)
- CpaF, Flp/Tad pilus assembly ATPase CpaF/TadA (COG4962): HNE_RS05725 (WP_011646172.1, 462 aa), HNE_RS14895 (WP_233351920.1, 442 aa)
- Flp, Flp/Tad pilus pilin protein Flp (COG3847): HNE_RS14925 (WP_011647991.1, 57 aa), HNE_RS15690 (WP_011648143.1, 59 aa)
- TadB, Flp/Tad pilus assembly platform protein TadB (COG4965): HNE_RS05730 (WP_233352007.1, 327 aa), HNE_RS14890 (WP_011647984.1, 339 aa)
- TadC, Flp/Tad pilus assembly platform protein TadC (COG2064): HNE_RS05735 (WP_011646174.1, 310 aa), HNE_RS14885 (WP_011647983.1, 339 aa)
- TadD, Flp/Tad pilus assembly pilotin TadD, contains TPR repeats (COG5010): HNE_RS09450 (WP_011646911.1, 644 aa), HNE_RS14880 (WP_011647982.1, 288 aa), HNE_RS16570 (WP_011648320.1, 178 aa)
- TadE, Flp/Tad pilus assembly protein TadE/TadG (TadG includes C-terminal von Willebrand factor A (vWFA) domain) (COG4961): HNE_RS02285 (WP_035590810.1, 511 aa), HNE_RS02290 (WP_011645488.1, 460 aa), HNE_RS03785 (WP_011645787.1, 139 aa), HNE_RS14935 (WP_233351922.1, 189 aa), HNE_RS14940 (WP_267878712.1, 180 aa)
Not found in this genome: RcpB (COG6008), TadF (COG6007)

Pathway or system: Flp/Tad pili.
